Riboflavin biosynthesis in Allotamlana fucoidanivorans

Class: Cofactor biosynthesis. Proteins placed by automatic annotation (unreviewed entries).

Sub-pathway: 2-hydroxy-3-oxobutyl phosphate from D-ribulose 5-phosphate
Step 1 of 1: 3,4-dihydroxy-2-butanone-4-phosphate synthase (EC 4.1.99.12). Genes: ribB (FGF67_07180, A0A5C4SLZ8)
  D-ribulose 5-phosphate = (2S)-2-hydroxy-3-oxobutyl phosphate + formate + H(+) [RHEA:18457]

Sub-pathway: 5-amino-6-(D-ribitylamino)uracil from GTP
Step 2 of 4: diaminohydroxyphosphoribosylaminopyrimidine deaminase (EC 3.5.4.26); 5-amino-6-(5-phosphoribosylamino)uracil reductase (EC 1.1.1.193). Genes: ribD (FGF67_12170, A0A5C4SHL0)
  2,5-diamino-6-hydroxy-4-(5-phosphoribosylamino)-pyrimidine + H2O + H(+) = 5-amino-6-(5-phospho-D-ribosylamino)uracil + NH4(+) [RHEA:21868]
  5-amino-6-(5-phospho-D-ribitylamino)uracil + NADP(+) = 5-amino-6-(5-phospho-D-ribosylamino)uracil + NADPH + H(+) [RHEA:17845]

Sub-pathway: riboflavin from 2-hydroxy-3-oxobutyl phosphate and 5-amino-6-(D-ribitylamino)uracil
Step 1 of 2: 6,7-dimethyl-8-ribityllumazine synthase (EC 2.5.1.78). Genes: ribH (FGF67_03785, A0A5C4SPH6)
  (2S)-2-hydroxy-3-oxobutyl phosphate + 5-amino-6-(D-ribitylamino)uracil = 6,7-dimethyl-8-(1-D-ribityl)lumazine + phosphate + 2 H2O + H(+) [RHEA:26152]
